# Vesicle trafficking > ER export trafficking > protein cargo receptor activities

Organism: Musa acuminata
Source: MapMan bin assignment (PLAZA 5.0)

Vesicle trafficking > ER export trafficking > protein cargo receptor activities > P24 GPI-anchor protein cargo receptor complex (12):
Ma05_g02940, Ma07_g02730, Ma06_g11510, Ma06_g04000, Ma03_g21120, Ma06_g10190, Ma08_g18200, Ma01_g15120, Ma04_g29130, Ma05_g16230, Ma10_g19480, Ma03_g29370

Vesicle trafficking > ER export trafficking > protein cargo receptor activities > membrane protein cargo receptor (CNIH) (5):
Ma05_g24740, Ma09_g00460, Ma03_g11080, Ma06_g38220, Ma10_g08740

Identifier: 22.1.2
Parent bin: Vesicle trafficking > ER export trafficking
Child terms with annotated genes: Vesicle trafficking > ER export trafficking > protein cargo receptor activities > P24 GPI-anchor protein cargo receptor complex (12); Vesicle trafficking > ER export trafficking > protein cargo receptor activities > membrane protein cargo receptor (CNIH) (5)
